Pyridoxine 5'-phosphate biosynthesis in Chryseobacterium taklimakanense

Class: Cofactor biosynthesis. Proteins placed by automatic annotation (unreviewed entries).

Sub-pathway: pyridoxine 5'-phosphate from D-erythrose 4-phosphate
Step 3 of 5: phosphoserine transaminase (EC 2.6.1.52). Genes: serC (SAMEA4412677_00253, A0A239WIS1)
  O-phospho-L-serine + 2-oxoglutarate = 3-phosphooxypyruvate + L-glutamate [RHEA:14329]
  4-(phosphooxy)-L-threonine + 2-oxoglutarate = (R)-3-hydroxy-2-oxo-4-phosphooxybutanoate + L-glutamate [RHEA:16573]
Step 5 of 5: pyridoxine 5'-phosphate synthase (EC 2.6.99.2). Genes: pdxJ (SAMEA4412677_00870, A0A239X534)
  3-amino-2-oxopropyl phosphate + 1-deoxy-D-xylulose 5-phosphate = pyridoxine 5'-phosphate + phosphate + 2 H2O + H(+) [RHEA:15265]
